A KEGG organism pathway
Organism: Salinicoccus halodurans (Prokaryotes > Bacteria > Bacilli > Salinicoccus)
Projected from a reference pathway through KEGG orthologs, so not all of it need apply to this organism.

## Reactions
Catechol => 2-Hydroxymuconate semialdehyde. Catechol + Oxygen <=> 2-Hydroxymuconate semialdehyde (R00816, EC 1.13.11.2). Catalysed by catechol 2,3-dioxygenase: AAT16_09320.
3-Oxoadipyl-CoA => Succinyl-CoA + Acetyl-CoA. Succinyl-CoA + Acetyl-CoA <=> CoA + 3-Oxoadipyl-CoA (R00829, EC 2.3.1.16). Catalysed by acetyl-CoA acyltransferase: AAT16_08930.
3-Hydroxypimeloyl-CoA => 3-Oxopimeloyl-CoA. 3-Hydroxypimeloyl-CoA + NAD+ <=> 3-Oxopimeloyl-CoA + NADH + H+ (R05305, EC 1.1.1.35). Catalysed by 3-hydroxyacyl-CoA dehydrogenase: AAT16_08935.
3-Oxopimeloyl-CoA => Glutaryl-CoA. 3-Oxopimeloyl-CoA + CoA <=> Glutaryl-CoA + Acetyl-CoA (R05586, EC 2.3.1.16). Catalysed by acetyl-CoA acyltransferase: AAT16_08930.
Glutaryl-CoA => Crotonoyl-CoA. Glutaryl-CoA + Electron-transferring flavoprotein <=> Crotonoyl-CoA + Reduced electron-transferring flavoprotein + CO2 (R02488, EC 1.3.8.6). Catalysed by glutaryl-CoA dehydrogenase: AAT16_08940.
Acetoacetyl-CoA => Acetyl-CoA. 2 Acetyl-CoA <=> CoA + Acetoacetyl-CoA (R00238, EC 2.3.1.16). Catalysed by acetyl-CoA acyltransferase: AAT16_08930.
3-Sulfocatechol => 2-Hydroxymuconate. 3-Sulfocatechol + Oxygen + H2O <=> 2-Hydroxymuconate + Sulfite (R07795, EC 1.13.11.2). Catalysed by catechol 2,3-dioxygenase: AAT16_09320.

This pathway is Benzoate degradation - Salinicoccus halodurans.
KEGG pathway shv00362
Class: Metabolism > Xenobiotics biodegradation and metabolism
